NAD metabolism in Klebsiella aerogenes G7
Subsystem of AGORA2 Klebsiella aerogenes G7, a genome-scale metabolic model of Klebsiella aerogenes G7, version 2.01. It holds 18 reactions and 16 genes.
Reactions are grouped by the subsystem they have in other AGORA2 strains.

1. L-aspartate oxidase, EC 1.4.3.16
   L-aspartate + H2O + O2 => Hydrogen peroxide + Ammonium + Oxaloacetate  (cytoplasm)
   Genes: Klebsiella_aerogenes_G7__.RAST.CDS.5283

2. L-aspartate oxidase, EC 1.4.3.16
   L-aspartate + Fumarate => H+ + Iminoaspartate + Succinate  (cytoplasm)

3. quinolinate synthase, EC 4.1.99.-
   Dihydroxyacetone phosphate + Iminoaspartate => 2 H2O + phosphate + quinolinate(2-)  (cytoplasm)
   Genes: Klebsiella_aerogenes_G7__.RAST.CDS.2554

4. Nicotinate-Nucleotide Diphosphorylase (Carboxylating), EC 2.4.2.19
   2 H+ + 5-Phospho-alpha-D-ribose 1-diphosphate + quinolinate(2-) => CO2 + Nicotinate D-ribonucleotide + Diphosphate  (cytoplasm)
   Genes: Klebsiella_aerogenes_G7__.RAST.CDS.3135

5. Nicotinate-Nucleotide Adenylyltransferase, EC 2.7.7.1, 2.7.7.18
   ATP + H+ + Nicotinate D-ribonucleotide => Deamino-NAD+ + Diphosphate  (cytoplasm)
   Genes: Klebsiella_aerogenes_G7__.RAST.CDS.2628

6. NAD synthase (nh3), EC 6.3.1.5, 6.3.5.1
   ATP + Deamino-NAD+ + Ammonium => AMP + H+ + NAD+ + Diphosphate  (cytoplasm)
   Genes: Klebsiella_aerogenes_G7__.RAST.CDS.992

7. Nicotinate-nucleotide dimethylbenzimidazole phosphoribosyltransferase, EC 2.4.2.21
   5,6-Dimethylbenzimidazole + Nicotinate D-ribonucleotide => N1-(5-Phospho-alpha-D-ribosyl)-5,6-dimethylbenzimidazole + H+ + Nicotinate  (cytoplasm)
   Genes: Klebsiella_aerogenes_G7__.RAST.CDS.519

8. NAPRTase, EC 2.4.2.11
   H+ + Nicotinate + 5-Phospho-alpha-D-ribose 1-diphosphate => Nicotinate D-ribonucleotide + Diphosphate  (cytoplasm)
   Genes: Klebsiella_aerogenes_G7__.RAST.CDS.2349

9. Nicotinate D-Ribonucleotide Phosphohydrolase, EC 3.1.3.-, 3.1.3.5
   H2O + Nicotinate D-ribonucleotide => Nicotinate D-ribonucleoside + phosphate  (cytoplasm)
   Genes: Klebsiella_aerogenes_G7__.RAST.CDS.2797

10. nucleotide phosphatase, EC 2.4.2.1
   H+ + Nicotinate + alpha-D-Ribose 1-phosphate <=> Nicotinate D-ribonucleoside + phosphate  (cytoplasm)
   Genes: Klebsiella_aerogenes_G7__.RAST.CDS.3289 or Klebsiella_aerogenes_G7__.RAST.CDS.1858

11. L-aspartate oxidase, EC 1.4.3.16
   L-aspartate + O2 => Hydrogen peroxide + H+ + Iminoaspartate  (cytoplasm)
   Genes: Klebsiella_aerogenes_G7__.RAST.CDS.5283

12. NAD Kinase, EC 2.7.1.23
   ATP + NAD+ => ADP + H+ + NADP+  (cytoplasm)
   Genes: Klebsiella_aerogenes_G7__.RAST.CDS.5202

13. NAD kinase (dTTP), EC 2.7.1.23
   dTTP + NAD+ => dTDP + H+ + NADP+  (cytoplasm)
   Genes: Klebsiella_aerogenes_G7__.RAST.CDS.5202

14. nicotinamide-nucleotide adenylyltransferase, EC 2.7.7.1, 2.7.7.18
   ATP + H+ + NMN => NAD+ + Diphosphate  (cytoplasm)
   Genes: Klebsiella_aerogenes_G7__.RAST.CDS.3284

15. NMN phosphatase, EC 3.1.3.2
   ADP + H+ + NMN => ATP + N-Ribosylnicotinamide  (cytoplasm)
   Genes: Klebsiella_aerogenes_G7__.RAST.CDS.3284

16. Purine-Nucleoside Phosphorylase, EC 2.4.2.-, 2.4.2.1
   phosphate + N-Ribosylnicotinamide <=> H+ + Nicotinamide + alpha-D-Ribose 1-phosphate  (cytoplasm)
   Genes: Klebsiella_aerogenes_G7__.RAST.CDS.1858 or Klebsiella_aerogenes_G7__.RAST.CDS.3289

17. nicotinamidase, EC 3.5.1.19
   H2O + Nicotinamide => Nicotinate + Ammonium  (cytoplasm)
   Genes: Klebsiella_aerogenes_G7__.RAST.CDS.962

18. NAD(P) transhydrogenase (B-specific), EC 1.6.1.1
   NAD+ + NADPH <=> NADH + NADP+  (cytoplasm)
   Genes: Klebsiella_aerogenes_G7__.RAST.CDS.3804 or Klebsiella_aerogenes_G7__.RAST.CDS.1696 or Klebsiella_aerogenes_G7__.RAST.CDS.1695

Genes: Klebsiella_aerogenes_G7__.RAST.CDS.5283, Klebsiella_aerogenes_G7__.RAST.CDS.5202, Klebsiella_aerogenes_G7__.RAST.CDS.992, Klebsiella_aerogenes_G7__.RAST.CDS.2349, Klebsiella_aerogenes_G7__.RAST.CDS.3284, Klebsiella_aerogenes_G7__.RAST.CDS.962, Klebsiella_aerogenes_G7__.RAST.CDS.2628, Klebsiella_aerogenes_G7__.RAST.CDS.519, Klebsiella_aerogenes_G7__.RAST.CDS.3135, Klebsiella_aerogenes_G7__.RAST.CDS.3289, Klebsiella_aerogenes_G7__.RAST.CDS.1858, Klebsiella_aerogenes_G7__.RAST.CDS.2797, Klebsiella_aerogenes_G7__.RAST.CDS.2554, Klebsiella_aerogenes_G7__.RAST.CDS.3804, Klebsiella_aerogenes_G7__.RAST.CDS.1696, Klebsiella_aerogenes_G7__.RAST.CDS.1695